Organism: Eucalyptus grandis
Source: MapMan bin assignment (PLAZA 5.0)

Genes assigned to this bin (10):
LOC104416700, LOC104425320, LOC104457321, LOC104438408, LOC104416673, Eucgr.L01881, LOC104416853, LOC104424407, LOC104416683, LOC104425157

MapMan bin: Cell wall organisation > lignin > monolignol biosynthesis > Cyt-P450 hydroxylase scaffold protein (MSBP)
Identifier: 21.6.1.9
Parent bin: Cell wall organisation > lignin > monolignol biosynthesis
